DUMP biosynthesis in Copsychus sechellarum

Class: Pyrimidine metabolism. Proteins placed by automatic annotation (unreviewed entries).

Sub-pathway: dUMP from dCTP (dUTP route)
Step 2 of 2: dUTP diphosphatase (EC 3.6.1.23). Genes: Dut (COPSEC_R00568, A0A851V9Z0)
  dUTP + H2O = dUMP + diphosphate + H(+) [RHEA:10248]
